A KEGG organism pathway
Organism: Pigmentibacter sp. JX0631 (Prokaryotes > Bacteria > Bdellovibrionota > Pigmentibacter)
The steps and any description are KEGG's general ones. This genome's genes are matched to them by orthology.

[Reaction sequence 1 (genes listed for only part of it)]
(1) Triacylglycerol => 1,2-Diacyl-sn-glycerol. Triacylglycerol + H2O <=> 1,2-Diacyl-sn-glycerol + Fatty acid (R02250, EC 3.1.1.3). Catalysed by triacylglycerol lipase: QEJ31_14210.
(2) 1,2-Diacyl-sn-glycerol => 1-Acylglycerol. 1,2-Diacyl-sn-glycerol + H2O <=> 1-Acylglycerol + Fatty acid (R02687, EC 3.1.1.3). Catalysed by triacylglycerol lipase: QEJ31_14210.
(3) 1-Acylglycerol => Glycerol. Reaction R01351. No gene is listed for this step.

[Further reactions]
sn-Glycerol 3-phosphate => 1-Acyl-sn-glycerol 3-phosphate. sn-Glycerol 3-phosphate + Acyl-CoA <=> 1-Acyl-sn-glycerol 3-phosphate + CoA (R00851, EC 2.3.1.15). Catalysed by glycerol-3-phosphate O-acyltransferase: QEJ31_11445.
1-Acyl-sn-glycerol 3-phosphate => Phosphatidate. Phosphatidate + CoA <=> 1-Acyl-sn-glycerol 3-phosphate + Acyl-CoA (R02241, EC 2.3.1.51). Catalysed by 1-acyl-sn-glycerol-3-phosphate acyltransferase: QEJ31_09375, QEJ31_14025.
Glycerol => sn-Glycerol 3-phosphate. ATP + Glycerol <=> ADP + sn-Glycerol 3-phosphate (R00847, EC 2.7.1.30). Catalysed by glycerol kinase: glpK (QEJ31_15645).
D-Glycerate => 2-Phospho-D-glycerate. D-Glycerate + ATP <=> 2-Phospho-D-glycerate + ADP (R08572, EC 2.7.1.165). Catalysed by glycerate 2-kinase: QEJ31_10640.
Glycerol <=> D-Glyceraldehyde. Glycerol + NADP+ <=> D-Glyceraldehyde + NADPH + H+ (R01041, EC 1.1.1.2). Catalysed by alcohol dehydrogenase (NADP+): QEJ31_00580.

Name of this pathway: Glycerolipid metabolism - Pigmentibacter sp. JX0631
KEGG pathway pij00561
Class: Metabolism > Lipid metabolism
